A KEGG organism pathway
Organism: Microaceticoccus formicicus (Prokaryotes > Bacteria > other Bacillota > Microaceticoccus)
Projected from a reference pathway through KEGG orthologs, so not all of it need apply to this organism.
Only part of this genome's gene assignments is listed here.

Reactions:
* Glycine => L-Serine. 5,10-Methylenetetrahydrofolate + Glycine + H2O <=> Tetrahydrofolate + L-Serine (R00945, EC 2.1.2.1). Catalysed by glycine hydroxymethyltransferase: glyA (VZL98_06125).
* Glycine => Ammonia. Glycine + Tetrahydrofolate + NAD+ <=> 5,10-Methylenetetrahydrofolate + Ammonia + CO2 + NADH + H+ (R01221, EC 1.4.1.27). Catalysed by glycine cleavage system P protein (glycine dehydrogenase) subunit 1: gcvPA (VZL98_03615), gcvPA (VZL98_09240); dihydrolipoyl dehydrogenase: VZL98_03625; glycine cleavage system T protein (aminomethyltransferase): gcvT (VZL98_03605); glycine cleavage system H protein: gcvH (VZL98_03610).
* L-Glutamate => L-threo-3-Methylaspartate. L-threo-3-Methylaspartate <=> L-Glutamate (R00262, EC 5.4.99.1). Catalysed by methylaspartate mutase sigma subunit: glmS (VZL98_10630); methylaspartate mutase epsilon subunit: VZL98_10620.

This pathway is Glyoxylate and dicarboxylate metabolism - Microaceticoccus formicicus.
KEGG pathway mfom00630
Class: Metabolism > Carbohydrate metabolism
